Organism: Fragaria vesca
Source: MapMan bin assignment (PLAZA 5.0)

ER export (34):
FvH4_1g01170 FvH4_2g22930 FvH4_3g21920 FvH4_3g28910 FvH4_3g42910 FvH4_4g01530 FvH4_4g05490 FvH4_4g12850 FvH4_4g19410 FvH4_4g19420 FvH4_4g19421 FvH4_4g30790 FvH4_4g32580 FvH4_4g36000 FvH4_5g00840 FvH4_5g19020 FvH4_5g29520 FvH4_5g39351 FvH4_6g04260 FvH4_6g07290 FvH4_6g08030 FvH4_6g08220 FvH4_6g22920 FvH4_6g32220 FvH4_6g40540
FvH4_6g48050 FvH4_6g49840 FvH4_7g01850 FvH4_7g01880 FvH4_7g07440 FvH4_7g08110 FvH4_7g11010 FvH4_7g11930 FvH4_7g30501

Golgi-ER retrograde (42):
FvH4_7g33860, FvH4_7g17670, FvH4_1g16570, FvH4_5g37810, FvH4_6g40110, FvH4_2g09170, FvH4_7g27490, FvH4_5g08050, FvH4_2g08660, FvH4_5g27071, FvH4_5g25700, FvH4_2g18780, FvH4_4g12700, FvH4_7g32380, FvH4_4g00571, FvH4_3g07240, FvH4_2g39600, FvH4_4g16540, FvH4_2g31510, FvH4_3g06220, FvH4_4g33140, FvH4_5g12340, FvH4_6g27600, FvH4_6g41900, FvH4_7g19100,
FvH4_6g31010, FvH4_5g28760, FvH4_1g09540, FvH4_5g15230, FvH4_3g10280, FvH4_3g06280, FvH4_3g11400, FvH4_5g23970, FvH4_1g12980, FvH4_3g21990, FvH4_6g33990, FvH4_6g38530, FvH4_2g37280, FvH4_1g05510, FvH4_1g05170, FvH4_6g37230, FvH4_3g34230

Post-Golgi (269):
FvH4_3g22850 FvH4_5g22130 FvH4_5g15940 FvH4_2g09080 FvH4_5g35750 FvH4_1g23940 FvH4_7g17640 FvH4_1g26580 FvH4_5g14550 FvH4_3g37150 FvH4_5g11850 FvH4_5g19600 FvH4_4g03051 FvH4_3g07350 FvH4_1g05970 FvH4_1g15690 FvH4_2g15500 FvH4_4g01320 FvH4_5g35960 FvH4_1g09670 FvH4_6g10630 FvH4_5g26670 FvH4_6g31240 FvH4_2g25430 FvH4_6g33130
FvH4_1g13020 FvH4_5g20760 FvH4_4g26150 FvH4_7g18330 FvH4_4g34060 FvH4_5g28090 FvH4_1g22870 FvH4_5g22860 FvH4_6g45750 FvH4_4g13770 FvH4_4g30390 FvH4_7g00660 FvH4_1g02760 FvH4_3g04840 FvH4_7g22990 FvH4_3g30380 FvH4_1g00070 FvH4_6g29940 FvH4_1g24410 FvH4_6g40130 FvH4_6g32000 FvH4_7g11270 FvH4_6g22200 FvH4_6g27750 FvH4_3g37600
FvH4_3g18190 FvH4_4g21070 FvH4_6g14160 FvH4_3g09180 FvH4_6g43850 FvH4_7g14860 FvH4_1g01250 FvH4_5g18300 FvH4_1g25040 FvH4_1g12901 FvH4_6g47281 FvH4_4g34830 FvH4_3g04870 FvH4_2g19280 FvH4_5g30950 FvH4_3g05060 FvH4_3g13190 FvH4_4g25870 FvH4_1g29630 FvH4_3g10101 FvH4_2g17210 FvH4_2g28290 FvH4_7g22680 FvH4_6g40910 FvH4_4g00320
FvH4_2g12800 FvH4_2g36170 FvH4_5g02830 FvH4_6g52020 FvH4_4g08370 FvH4_5g35480 FvH4_6g14360 FvH4_3g32534 FvH4_6g22850 FvH4_4g25380 FvH4_2g15140 FvH4_6g50940 FvH4_6g35230 FvH4_1g02680 FvH4_6g08050 FvH4_2g39550 FvH4_4g01380 FvH4_4g07250 FvH4_2g25420 FvH4_7g17190 FvH4_1g19140 FvH4_7g24600 FvH4_5g28100 FvH4_1g11650 FvH4_2g04230
FvH4_2g39370 FvH4_3g18310 FvH4_6g44560 FvH4_6g09810 FvH4_2g05330 FvH4_2g02354 FvH4_4g36580 FvH4_5g23151 FvH4_1g03180 FvH4_6g31570 FvH4_6g38010 FvH4_5g17230 FvH4_7g20590 FvH4_4g07350 FvH4_4g00210 FvH4_1g19700 FvH4_1g20380 FvH4_3g19070 FvH4_4g31960 FvH4_1g07580 FvH4_5g25580 FvH4_3g21970 FvH4_3g23630 FvH4_4g21470 FvH4_2g28860
FvH4_6g41560 FvH4_5g14310 FvH4_1g16700 FvH4_6g07100 FvH4_7g12790 FvH4_2g21100 FvH4_6g07890 FvH4_5g32880 FvH4_7g34071 FvH4_6g15660 FvH4_1g05140 FvH4_2g00460 FvH4_3g32210 FvH4_2g30200 FvH4_7g24660 FvH4_1g10521 FvH4_5g05940 FvH4_4g02350 FvH4_2g27690 FvH4_7g24180 FvH4_4g07170 FvH4_7g31440 FvH4_4g08930 FvH4_5g17221 FvH4_5g22770
FvH4_4g24950 FvH4_7g33830 FvH4_5g21020 FvH4_3g19760 FvH4_3g25040 FvH4_7g25820 FvH4_7g23580 FvH4_7g15532 FvH4_4g07320 FvH4_2g00140 FvH4_3g04220 FvH4_6g29460 FvH4_7g18830 FvH4_3g20910 FvH4_3g25720 FvH4_2g17980 FvH4_4g30751 FvH4_7g05140 FvH4_3g11790 FvH4_3g00730 FvH4_6g44820 FvH4_4g17920 FvH4_7g25480 FvH4_2g00290 FvH4_1g20860
FvH4_1g10310 FvH4_6g16870 FvH4_5g17100 FvH4_4g22770 FvH4_7g32540 FvH4_2g16750 FvH4_7g18850 FvH4_6g20450 FvH4_5g38820 FvH4_3g11910 FvH4_4g11760 FvH4_3g00140 FvH4_7g19060 FvH4_5g35190 FvH4_6g18030 FvH4_5g21870 FvH4_5g12492 FvH4_2g14590 FvH4_7g25360 FvH4_4g14000 FvH4_1g21530 FvH4_1g04940 FvH4_1g04490 FvH4_6g12950 FvH4_3g39780
FvH4_7g24260 FvH4_6g01010 FvH4_3g32730 FvH4_2g28930 FvH4_2g22020 FvH4_4g34150 FvH4_6g15020 FvH4_1g13311 FvH4_6g04220 FvH4_5g10940 FvH4_3g30370 FvH4_2g08630 FvH4_3g19520 FvH4_2g28990 FvH4_3g04130 FvH4_5g20060 FvH4_7g04270 FvH4_1g10000 FvH4_2g17560 FvH4_6g28830 FvH4_6g54440 FvH4_7g21670 FvH4_3g39020 FvH4_1g01080 FvH4_3g20750
FvH4_6g38590 FvH4_5g39210 FvH4_5g27790 FvH4_1g06580 FvH4_5g09370 FvH4_2g39890 FvH4_4g33280 FvH4_3g30090 FvH4_7g22980 FvH4_4g01810 FvH4_3g25480 FvH4_2g17050 FvH4_7g07780 FvH4_7g26840 FvH4_6g47910 FvH4_3g12050 FvH4_1g28350 FvH4_3g35090 FvH4_5g25110 FvH4_7g08600 FvH4_2g22330 FvH4_6g31822 FvH4_6g11290 FvH4_2g00230 FvH4_6g43430
FvH4_2g38510 FvH4_1g23950 FvH4_4g01371 FvH4_7g32131 FvH4_7g12020 FvH4_1g13290 FvH4_2g13260 FvH4_6g51710 FvH4_7g02690 FvH4_1g10450 FvH4_3g41570 FvH4_2g40090 FvH4_6g42130 FvH4_6g02681 FvH4_6g20470 FvH4_7g08750 FvH4_6g32920 FvH4_3g08320 FvH4_6g20460

Endocytic (70):
FvH4_1g04930, FvH4_1g06550, FvH4_1g06720, FvH4_1g06910, FvH4_1g08240, FvH4_1g10730, FvH4_1g10740, FvH4_1g11410, FvH4_1g25460, FvH4_2g10160, FvH4_2g12480, FvH4_2g15400, FvH4_2g19400, FvH4_2g19470, FvH4_2g21140, FvH4_2g21370, FvH4_2g28360, FvH4_2g28361, FvH4_2g32330, FvH4_2g35970, FvH4_2g38130, FvH4_2g38180, FvH4_2g39000, FvH4_3g01170, FvH4_3g04140,
FvH4_3g11600, FvH4_3g20621, FvH4_3g22390, FvH4_3g23480, FvH4_3g24610, FvH4_3g30890, FvH4_3g39770, FvH4_3g40170, FvH4_3g42832, FvH4_4g10490, FvH4_4g11870, FvH4_4g12000, FvH4_4g19320, FvH4_4g20940, FvH4_4g20950, FvH4_4g26030, FvH4_4g26260, FvH4_4g27290, FvH4_4g27660, FvH4_4g34380, FvH4_4g37240, FvH4_5g10670, FvH4_5g11880, FvH4_5g15250, FvH4_5g17430,
FvH4_5g23270, FvH4_5g39180, FvH4_6g05851, FvH4_6g10190, FvH4_6g10390, FvH4_6g17210, FvH4_6g19390, FvH4_6g24690, FvH4_6g24710, FvH4_6g31290, FvH4_6g32870, FvH4_6g45140, FvH4_6g46100, FvH4_7g03820, FvH4_7g05040, FvH4_7g05380, FvH4_7g18680, FvH4_7g25340, FvH4_7g32410, FvH4_7g34030

Exocytic (41):
FvH4_1g12400, FvH4_2g20870, FvH4_2g25910, FvH4_2g32950, FvH4_2g36720, FvH4_2g40450, FvH4_3g04440, FvH4_3g12130, FvH4_3g34720, FvH4_3g39790, FvH4_4g07030, FvH4_4g09840, FvH4_4g22850, FvH4_4g23180, FvH4_4g35500, FvH4_5g08200, FvH4_5g09200, FvH4_5g12360, FvH4_5g12450, FvH4_5g13790, FvH4_5g19480, FvH4_5g23510, FvH4_5g30460, FvH4_6g04230, FvH4_6g05750,
FvH4_6g14650, FvH4_6g14670, FvH4_6g20080, FvH4_6g20230, FvH4_6g24280, FvH4_6g35110, FvH4_6g37240, FvH4_6g37400, FvH4_6g44940, FvH4_6g46900, FvH4_6g53940, FvH4_7g05280, FvH4_7g05390, FvH4_7g15330, FvH4_7g18760, FvH4_7g20950

MapMan bin: Vesicle trafficking
Identifier: 22
Child terms with annotated genes: Vesicle trafficking > ER export trafficking (34); Vesicle trafficking > Golgi-ER retrograde trafficking (42); Vesicle trafficking > post-Golgi trafficking (269); Vesicle trafficking > endocytic trafficking (70); Vesicle trafficking > exocytic trafficking (41)
